Prephenate biosynthesis in Roseburia faecis

Class: Metabolic intermediate biosynthesis. Proteins placed by automatic annotation (unreviewed entries).

Sub-pathway: prephenate from chorismate
Step 1 of 1: chorismate mutase (EC 5.4.99.5); prephenate dehydratase (EC 4.2.1.51). Genes: M72_07001 (A0A0M6WMQ9)
  chorismate = prephenate [RHEA:13897]
  prephenate + H(+) = 3-phenylpyruvate + CO2 + H2O [RHEA:21648]
